GRMZM5G812774 targets
Zea mays, PlantRegMap

Family: BES1
Method: promoter motif matches that lie in conserved elements or pass the FunTFBS conservation filter

Targets with a functional binding site (FunTFBS) (21):
AC187157.4_FG001, GRMZM2G031394, GRMZM2G053916, GRMZM2G060702, GRMZM2G071166, GRMZM2G081915, GRMZM2G095778, GRMZM2G097188, GRMZM2G101405, GRMZM2G109627, GRMZM2G123870, GRMZM2G135877, GRMZM2G149360, GRMZM2G151997, GRMZM2G157267, GRMZM2G174396, GRMZM2G361611, GRMZM2G390804, GRMZM2G424804, GRMZM2G429548, GRMZM2G464013

Targets with a motif in a conserved element (51):
GRMZM2G040300, GRMZM2G050842, GRMZM2G351937, GRMZM2G016513, GRMZM2G152796, AC195230.2_FG003, GRMZM2G019050, GRMZM2G074401, GRMZM2G413829, GRMZM2G347717, GRMZM2G033828, GRMZM2G399948, GRMZM2G113287, OBAP1A, GRMZM2G411288, GRMZM2G009048, GRMZM2G123667, GRMZM2G116010, GRMZM2G428555, GRMZM2G046101, GRMZM2G035153, GRMZM6G946111, AC197699.3_FG003, GRMZM2G410152, GRMZM2G381086,
GRMZM2G065896, GRMZM2G017305, GRMZM2G411746, GRMZM2G147787, GRMZM2G136971, GRMZM2G171852, GRMZM2G330384, GRMZM2G472077, GRMZM2G142709, GRMZM5G851617, GRMZM2G460396, GRMZM2G005251, GRMZM2G304745, GRMZM5G887911, GRMZM2G050939, GRMZM2G054916, GRMZM5G804671, GRMZM2G123909, GRMZM2G308503, AC206184.4_FG002, GRMZM2G170842, GRMZM5G801531, GRMZM2G067476, GRMZM2G025200, AC209739.3_FG003,
GRMZM2G136918
